One subsystem of KBase model GCF_000242935.2, a genome-scale metabolic model of Opitutaceae bacterium TAV5: 8 reactions and 14 genes.
The model file names no subsystems; reactions are grouped by the subsystem or pathway that their identifiers have in BiGG, VMH, KEGG or MetaCyc, so a group may be only a fragment of its pathway.

1. hydrogenase (ubiquinone-8: 2 protons), EC 1.18.99.1
   2 H+ [cytosol] + H2 [cytosol] + Ubiquinone-8 [cytosol] -> 2 H+ [extracellular space] + Ubiquinol-8 [cytosol]
   Genes: OPIT5_RS17990 and OPIT5_RS17995 and OPIT5_RS17965 and OPIT5_RS05795

2. succinate dehyrdogenase
   FADH2 + Ubiquinone-8 -> FAD + H+ + Ubiquinol-8  (cytosol)
   Genes: OPIT5_RS19035 and OPIT5_RS19040

3. quinone reductase, EC 1.6.5.2, 1.6.5.3
   NADH + H+ + 2-Demethylmenaquinone 8 -> NAD + 2-Demethylmenaquinol 8  (cytosol)
   Genes: OPIT5_RS13570 and OPIT5_RS18085 and OPIT5_RS11145

4. lactate oxidation, EC 1.1.2.3
   L-Lactate + Ubiquinone-8 -> Pyruvate + Ubiquinol-8  (cytosol)
   Genes: OPIT5_RS03585 and OPIT5_RS08985

5. Nitrate reductase (Ubiquinol-8), EC 1.7.99.4
   2 H+ [cytosol] + Nitrate [cytosol] + Ubiquinol-8 [cytosol] -> H2O [cytosol] + 2 H+ [extracellular space] + Nitrite [cytosol] + Ubiquinone-8 [cytosol]
   Genes: OPIT5_RS27330

6. NADH dehydrogenase (menaquinone-8 & 0 protons), EC 1.6.5.3
   NADH + H+ + Menaquinone 8 -> NAD + Menaquinol 8  (cytosol)
   Genes: OPIT5_RS13570 and OPIT5_RS18085 and OPIT5_RS11145

7. cytochrome oxidase bd (menaquinol-8: 2 protons)
   0.5 O2 [cytosol] + 2 H+ [cytosol] + Menaquinol 8 [cytosol] -> H2O [cytosol] + 2 H+ [extracellular space] + Menaquinone 8 [cytosol]
   Genes: OPIT5_RS05795 or OPIT5_RS05790 or OPIT5_RS19045

8. L-Lactate dehydrogenase (menaquinone), EC 1.1.2.3
   L-Lactate + Menaquinone 8 -> Pyruvate + Menaquinol 8  (cytosol)
   Genes: OPIT5_RS03585 and OPIT5_RS08985

Genes: OPIT5_RS17990, OPIT5_RS17995, OPIT5_RS17965, OPIT5_RS05795, OPIT5_RS19035, OPIT5_RS19040, OPIT5_RS13570, OPIT5_RS18085, OPIT5_RS11145, OPIT5_RS03585, OPIT5_RS08985, OPIT5_RS27330, OPIT5_RS05790, OPIT5_RS19045

Subsystem: Oxidative Phosphorylation